# Pentose phosphate pathway - Caproicibacter fermentans
KEGG pathway cfem00030
Organism: Caproicibacter fermentans (Prokaryotes > Bacteria > Clostridia > Caproicibacter)
Derived from the reference map by orthology, which does not show that the pathway is active here.
Class: Metabolism > Carbohydrate metabolism

The pentose phosphate pathway is a process of glucose turnover that produces NADPH as reducing equivalents and pentoses as essential parts of nucleotides. There are two different phases in the pathway. One is irreversible oxidative phase in which glucose-6P is converted to ribulose-5P by oxidative decarboxylation, and NADPH is generated. The other is reversible non-oxidative phase in which phosphorylated sugars are interconverted to generate xylulose-5P, ribulose-5P, and ribose-5P. Phosphoribosyl pyrophosphate (PRPP) formed from ribose-5P is an activated compound used in the biosynthesis of histidine and purine/pyrimidine nucleotides. This pathway map also shows the Entner-Doudoroff pathway where 6-P-gluconate is dehydrated and then cleaved into pyruvate and glyceraldehyde-3P.

Pentose phosphate pathway (Pentose phosphate cycle) (module M00004, partly present)
Step 1: beta-D-Glucose 6-phosphate => D-Glucono-1,5-lactone 6-phosphate. Reaction R02736 or R10907. No gene is listed for this step.
Step 2: D-Glucono-1,5-lactone 6-phosphate => 6-Phospho-D-gluconate. Reaction R02035. No gene is listed for this step.
Step 3: 6-Phospho-D-gluconate => D-Ribulose 5-phosphate. Reaction R01528 or R10221. No gene is listed for this step.
Step 4: D-Ribulose 5-phosphate <=> D-Xylulose 5-phosphate (R01529, EC 5.1.3.1). Catalysed by ribulose-phosphate 3-epimerase: rpe (HCR03_12435).
Step 5: From the product of step 3: D-Ribulose 5-phosphate <=> D-Ribose 5-phosphate. D-Ribose 5-phosphate <=> D-Ribulose 5-phosphate (R01056, EC 5.3.1.6). Catalysed by ribose 5-phosphate isomerase B: rpiB (HCR03_01860), rpiB (HCR03_16010).
Step 6: D-Ribose 5-phosphate + D-Xylulose 5-phosphate <=> Sedoheptulose 7-phosphate + D-Glyceraldehyde 3-phosphate. Sedoheptulose 7-phosphate + D-Glyceraldehyde 3-phosphate <=> D-Ribose 5-phosphate + D-Xylulose 5-phosphate (R01641, EC 2.2.1.1). Catalysed by transketolase: HCR03_00595, HCR03_00600, HCR03_03545, HCR03_09625, HCR03_16000, HCR03_16005.
Step 7: Sedoheptulose 7-phosphate + D-Glyceraldehyde 3-phosphate <=> D-Erythrose 4-phosphate + D-Fructose 6-phosphate. Reaction R08575. No gene is listed for this step.
Step 8: D-Erythrose 4-phosphate + D-Xylulose 5-phosphate <=> D-Fructose 6-phosphate + D-Glyceraldehyde 3-phosphate. D-Fructose 6-phosphate + D-Glyceraldehyde 3-phosphate <=> D-Erythrose 4-phosphate + D-Xylulose 5-phosphate (R01067, EC 2.2.1.1). Catalysed by transketolase: HCR03_00595, HCR03_00600, HCR03_03545, HCR03_09625, HCR03_16000, HCR03_16005.
Step 9: D-Fructose 6-phosphate <=> alpha-D-Glucose 6-phosphate. alpha-D-Glucose 6-phosphate <=> D-Fructose 6-phosphate (R13199, EC 5.3.1.9). Catalysed by glucose-6-phosphate isomerase: HCR03_03510.
Step 10: alpha-D-Glucose 6-phosphate <=> beta-D-Glucose 6-phosphate (R02739, EC 5.3.1.9). Catalysed by glucose-6-phosphate isomerase: HCR03_03510.

Formaldehyde assimilation, ribulose monophosphate pathway (module M00345, partly present)
Step 1: D-Ribulose 5-phosphate + Formaldehyde <=> D-arabino-Hex-3-ulose 6-phosphate. Reaction R05338. No gene is listed for this step.
Step 2: D-arabino-Hex-3-ulose 6-phosphate <=> D-Fructose 6-phosphate. Reaction R05339. No gene is listed for this step.
Step 3: D-Fructose 6-phosphate => D-Fructose 1,6-bisphosphate. ATP + D-Fructose 6-phosphate <=> ADP + D-Fructose 1,6-bisphosphate (R00756, EC 2.7.1.11). Catalysed by 6-phosphofructokinase 1: pfkA (HCR03_05470); ATP-dependent phosphofructokinase / diphosphate-dependent phosphofructokinase: HCR03_02975, HCR03_17070.
Step 4: D-Fructose 1,6-bisphosphate <=> D-Glyceraldehyde 3-phosphate. D-Fructose 1,6-bisphosphate <=> Glycerone phosphate + D-Glyceraldehyde 3-phosphate (R01068, EC 4.1.2.13). Catalysed by fructose-bisphosphate aldolase, class I: HCR03_07545; fructose-bisphosphate aldolase, class II: HCR03_05805, fba (HCR03_11695).

Further reactions
* 2-Dehydro-3-deoxy-6-phospho-D-gluconate <=> D-Glyceraldehyde 3-phosphate + Pyruvate (R05605, EC 4.1.2.14). Catalysed by 2-dehydro-3-deoxyphosphogluconate aldolase / (4S)-4-hydroxy-2-oxoglutarate aldolase: HCR03_00135, eda (HCR03_02590).
* D-Ribose 5-phosphate <=> 5-Phospho-alpha-D-ribose 1-diphosphate. ATP + D-Ribose 5-phosphate <=> AMP + 5-Phospho-alpha-D-ribose 1-diphosphate (R01049, EC 2.7.6.1). Catalysed by ribose-phosphate pyrophosphokinase: HCR03_13395.
* 2-Dehydro-3-deoxy-D-gluconate => 2-Dehydro-3-deoxy-6-phospho-D-gluconate. ATP + 2-Dehydro-3-deoxy-D-gluconate <=> ADP + 2-Dehydro-3-deoxy-6-phospho-D-gluconate (R01541, EC 2.7.1.45). Catalysed by 2-dehydro-3-deoxygluconokinase: HCR03_02595, eda (HCR03_03280).
* D-Fructose 6-phosphate <=> D-Fructose 1,6-bisphosphate. Diphosphate + D-Fructose 6-phosphate <=> Orthophosphate + D-Fructose 1,6-bisphosphate (R00764, EC 2.7.1.90). Catalysed by ATP-dependent phosphofructokinase / diphosphate-dependent phosphofructokinase: HCR03_02975, HCR03_17070.
* D-Fructose 1,6-bisphosphate => D-Fructose 6-phosphate. D-Fructose 1,6-bisphosphate + H2O <=> D-Fructose 6-phosphate + Orthophosphate (R00762, EC 3.1.3.11). Catalysed by fructose-1,6-bisphosphatase III: HCR03_01740.
* alpha-D-Glucose 6-phosphate <=> beta-D-Fructose 6-phosphate (R02740, EC 5.3.1.9). Catalysed by glucose-6-phosphate isomerase: HCR03_03510.
* D-Ribose <=> D-Ribose 5-phosphate. ATP + D-Ribose <=> ADP + D-Ribose 5-phosphate (R01051, EC 2.7.1.15). Catalysed by ribokinase: HCR03_03285, HCR03_05910, HCR03_05915, HCR03_12285.
* alpha-D-Ribose 1-phosphate <=> D-Ribose 5-phosphate (R01057, EC 5.4.2.2, 5.4.2.7). Catalysed by phosphoglucomutase: HCR03_12575; phosphopentomutase: HCR03_07895, HCR03_18755.
* 2-Deoxy-D-ribose 1-phosphate <=> 2-Deoxy-D-ribose 5-phosphate (R02749, EC 5.4.2.7). Catalysed by phosphopentomutase: HCR03_07895, HCR03_18755.
* 2-Deoxy-D-ribose 5-phosphate <=> D-Glyceraldehyde 3-phosphate. 2-Deoxy-D-ribose 5-phosphate <=> D-Glyceraldehyde 3-phosphate + Acetaldehyde (R01066, EC 4.1.2.4). Catalysed by deoxyribose-phosphate aldolase: deoC (HCR03_07925).
* Deoxyribose <=> 2-Deoxy-D-ribose 5-phosphate. 2-Deoxy-D-ribose 5-phosphate + ADP <=> Deoxyribose + ATP (R02750, EC 2.7.1.15). Catalysed by ribokinase: HCR03_03285, HCR03_05910, HCR03_05915, HCR03_12285.

Modules complete in this genome
* PRPP biosynthesis, ribose-5P => PRPP (M00005)
